Phospholipid metabolism in Georgenia subflava

Class: Lipid metabolism. Proteins placed by automatic annotation (unreviewed entries).

Other members. Genes: GB881_02065 (A0A6N7EGM9), GB881_06660 (A0A6N7EH56), pgsA (GB881_18705, A0A6N7EQ60)
